L-lysine biosynthesis via DAP pathway in Agrobacterium tomkonis CFBP 6623

Class: Amino-acid biosynthesis. Proteins placed by automatic annotation (unreviewed entries).

Sub-pathway: (S)-tetrahydrodipicolinate from L-aspartate
Step 1 of 4: aspartate kinase (EC 2.7.2.4). Genes: lysC (AGR3A_Lc140108, A0A1S7RMC0)
  L-aspartate + ATP = 4-phospho-L-aspartate + ADP [RHEA:23776]
Step 2 of 4: aspartate-semialdehyde dehydrogenase (EC 1.2.1.11). Genes: asd (AGR3A_Cc40023, A0A1S7Q317)
  L-aspartate 4-semialdehyde + phosphate + NADP(+) = 4-phospho-L-aspartate + NADPH + H(+) [RHEA:24284]
Step 3 of 4: 4-hydroxy-tetrahydrodipicolinate synthase (EC 4.3.3.7). Genes: dapA (AGR3A_Cc300024, A0A1S7PTU0), AGR3A_Lc140171 (A0A1S7RP79)
  L-aspartate 4-semialdehyde + pyruvate = (2S,4S)-4-hydroxy-2,3,4,5-tetrahydrodipicolinate + H2O + H(+) [RHEA:34171]
Step 4 of 4: 4-hydroxy-tetrahydrodipicolinate reductase (EC 1.17.1.8). Genes: dapB (AGR3A_Cc430148, A0A1S7QL71)
  (S)-2,3,4,5-tetrahydrodipicolinate + NAD(+) + H2O = (2S,4S)-4-hydroxy-2,3,4,5-tetrahydrodipicolinate + NADH + H(+) [RHEA:35323]
  (S)-2,3,4,5-tetrahydrodipicolinate + NADP(+) + H2O = (2S,4S)-4-hydroxy-2,3,4,5-tetrahydrodipicolinate + NADPH + H(+) [RHEA:35331]

Sub-pathway: LL-2,6-diaminopimelate from (S)-tetrahydrodipicolinate (succinylase route)
Step 1 of 3: 2,3,4,5-tetrahydropyridine-2,6-dicarboxylate N-succinyltransferase (EC 2.3.1.117). Genes: dapD (AGR3A_Cc420307, A0A1S7QFG5)
  (S)-2,3,4,5-tetrahydrodipicolinate + succinyl-CoA + H2O = (S)-2-succinylamino-6-oxoheptanedioate + CoA [RHEA:17325]
Step 3 of 3: succinyl-diaminopimelate desuccinylase (EC 3.5.1.18). Genes: dapE (AGR3A_Cc420308, A0A1S7QEP1)
  N-succinyl-(2S,6S)-2,6-diaminopimelate + H2O = (2S,6S)-2,6-diaminopimelate + succinate [RHEA:22608]

Sub-pathway: DL-2,6-diaminopimelate from LL-2,6-diaminopimelate
Step 1 of 1: diaminopimelate epimerase (EC 5.1.1.7). Genes: dapF (AGR3A_Cc20048, A0A1S7P3Y2)
  (2S,6S)-2,6-diaminopimelate = meso-2,6-diaminopimelate [RHEA:15393]

Sub-pathway: L-lysine from DL-2,6-diaminopimelate
Step 1 of 1: diaminopimelate decarboxylase (EC 4.1.1.20). Genes: lysA (AGR3A_Lc120096, A0A1S7R438)
  meso-2,6-diaminopimelate + H(+) = L-lysine + CO2 [RHEA:15101]
